Photosynthesis > photophosphorylation > photosystem II > photosynthetic acclimation > non-photochemical quenching (NPQ) > qE/qZ-type quenching > xanthophyll cycle > violaxanthin de-epoxidase (VDE)
Miscanthus sinensis, MapMan bin assignment (PLAZA 5.0)

Identifier: 1.1.1.5.3.1.2.1
Parent bin: Photosynthesis > photophosphorylation > photosystem II > photosynthetic acclimation > non-photochemical quenching (NPQ) > qE/qZ-type quenching > xanthophyll cycle

Genes assigned to this bin (2):
- Misin11G039500
- Misin12G051100
